Organism: Brassica napus
Source: MapMan bin assignment (PLAZA 5.0)

Genes assigned to this bin (2):
- C01p40990
- A01p31980

MapMan bin: DNA damage response > nonhomologous end-joining (NHEJ) repair > LIG4-XRCC4 ligase complex > component XRCC4
Identifier: 14.4.3.2
Parent bin: DNA damage response > nonhomologous end-joining (NHEJ) repair > LIG4-XRCC4 ligase complex
